Pentose and glucuronate interconversions in Photobacterium phosphoreum
Subsystem of Photobacterium_phosphoreum_MAG_03_testmultiplegenomes (TheMEMOLab/SalmonMicrobialGenomeAtlas_SMGA), a genome-scale metabolic model of Photobacterium phosphoreum. It holds 4 reactions and 6 genes.
The model file names no subsystems; reactions are grouped by the subsystem or pathway that their identifiers have in BiGG, VMH, KEGG or MetaCyc, so a group may be only a fragment of its pathway.

1. UTP alpha D glucose 1 phosphate uridylyltransferase, EC 2.7.7.9
   UTP + D-Glucose 1-phosphate -> Diphosphate + UDPglucose  (cytosol)
   Genes: Photobacterium_phosphoreum_MAG_03__testmultiplegenomes.RAST.CDS.2935 or Photobacterium_phosphoreum_MAG_03__testmultiplegenomes.RAST.CDS.2310

2. UDP glucose NAD plus 6 oxidoreductase, EC 1.1.1.22
   H2O + 2 NAD+ + UDPglucose <-> 3 H+ + 2 NADH + UDP-D-glucuronate  (cytosol)
   Genes: Photobacterium_phosphoreum_MAG_03__testmultiplegenomes.RAST.CDS.3255 or Photobacterium_phosphoreum_MAG_03__testmultiplegenomes.RAST.CDS.2311

3. 2 Dehydro 3 deoxy D gluconate NAD plus 5 oxidoreductase, EC 1.1.1.125, 1.1.1.127
   NAD+ + 2-Dehydro-3-deoxy-D-gluconate <-> H+ + NADH + 2,5-Diketo-3-deoxy-D-gluconate  (cytosol)
   Genes: Photobacterium_phosphoreum_MAG_03__testmultiplegenomes.RAST.CDS.1091

4. 5 Dehydro 4 deoxy D glucuronate ketol isomerase, EC 5.3.1.17
   5 Dehydro 4 deoxy D glucuronate <-> 2,5-Diketo-3-deoxy-D-gluconate  (cytosol)
   Genes: Photobacterium_phosphoreum_MAG_03__testmultiplegenomes.RAST.CDS.1092

Genes: Photobacterium_phosphoreum_MAG_03__testmultiplegenomes.RAST.CDS.3255, Photobacterium_phosphoreum_MAG_03__testmultiplegenomes.RAST.CDS.2311, Photobacterium_phosphoreum_MAG_03__testmultiplegenomes.RAST.CDS.2935, Photobacterium_phosphoreum_MAG_03__testmultiplegenomes.RAST.CDS.2310, Photobacterium_phosphoreum_MAG_03__testmultiplegenomes.RAST.CDS.1091, Photobacterium_phosphoreum_MAG_03__testmultiplegenomes.RAST.CDS.1092